# Vitamin B6 metabolism - Methylophaga pinxianii
KEGG pathway mpin00750
Organism: Methylophaga pinxianii (Prokaryotes > Bacteria > other Gammaproteobacteria > Methylophaga)
Genes are placed on KEGG's reference pathway by orthology. The organism may not use every step.
Class: Metabolism > Metabolism of cofactors and vitamins

Pyridoxal phosphate biosynthesis, erythrose-4P => pyridoxal-P (module M00124, partly present)
1) D-Erythrose 4-phosphate <=> 4-Phospho-D-erythronate. Reaction R01825. No gene is listed for this step.
2) 4-Phospho-D-erythronate <=> 2-Oxo-3-hydroxy-4-phosphobutanoate. Reaction R04210. No gene is listed for this step.
3) 2-Oxo-3-hydroxy-4-phosphobutanoate <=> O-Phospho-4-hydroxy-L-threonine. O-Phospho-4-hydroxy-L-threonine + 2-Oxoglutarate <=> 2-Oxo-3-hydroxy-4-phosphobutanoate + L-Glutamate (R05085, EC 2.6.1.52). Catalysed by phosphoserine aminotransferase: serC (LGT42_008180).
4) O-Phospho-4-hydroxy-L-threonine => 2-Amino-3-oxo-4-phosphonooxybutyrate. O-Phospho-4-hydroxy-L-threonine + NAD+ <=> 2-Amino-3-oxo-4-phosphonooxybutyrate + NADH + H+ (R05681, EC 1.1.1.262). Catalysed by 4-hydroxythreonine-4-phosphate dehydrogenase: pdxA (LGT42_007340).
5) 2-Amino-3-oxo-4-phosphonooxybutyrate => 3-Amino-2-oxopropyl phosphate. 2-Amino-3-oxo-4-phosphonooxybutyrate <=> 3-Amino-2-oxopropyl phosphate + CO2 (R07406, EC 1.1.1.262). Catalysed by 4-hydroxythreonine-4-phosphate dehydrogenase: pdxA.
6) 3-Amino-2-oxopropyl phosphate => Pyridoxine phosphate. 3-Amino-2-oxopropyl phosphate + 1-Deoxy-D-xylulose 5-phosphate <=> Pyridoxine phosphate + Orthophosphate + 2 H2O (R05838, EC 2.6.99.2). Catalysed by pyridoxine 5-phosphate synthase: pdxJ (LGT42_011575).
7) Pyridoxine phosphate => Pyridoxal phosphate. Reaction R00278. No gene is listed for this step.

Further reactions
- O-Phospho-4-hydroxy-L-threonine => 4-Hydroxy-L-threonine. O-Phospho-4-hydroxy-L-threonine + H2O <=> 4-Hydroxy-L-threonine + Orthophosphate (R05086, EC 4.2.3.1). Catalysed by threonine synthase: thrC (LGT42_004790).
